FLT3 p.Gln640SerfsTer8 signaling
Mus musculus pathway, WikiPathways WP5431
This pathway was inferred from Homo sapiens pathway WP5431.gpml (WP5431_r141660) with a 100.0% conversion rate.
Classified as: signaling pathway; altered signaling pathway; signaling pathway pertinent to immunity

Germline variant FLT3 p.Gln640SerfsTer8 lacks the catalytic kinase domain. However, the frameshift variant encodes a truncated protein variant that contains a short cytoplasmic segment which harbours two SH2-binding STAT3 docking sites. This results in enhanced STAT3 tyrosine phosphorylation followed by increase STAT3-dependent transcription activity. Expression of FLT3 p.Gln640SerfsTer8 in T lymphoblast model cell line BW5147 results in increased proliferation and increased cell surface expression of inflammatory chemokine receptors CCR5 and CCR6, which are involved in migration of immune cells to mucosal tissues and inflamed areas.


Also drawn, without a connecting line: 2xStat3 complex; Flt3; Ccr6; Ccr5; Stat3

Gene products (4): Ccr5, Stat3, Flt3, Ccr6

Linked pathways: Cell cycle progression; Chemotaxis to mucosal &/or inflammed tissues
Literature for components:
- [Chemotaxis to mucosal &/or inflammed tissues]: PMID 17171755
- Ccr6: PMID 17171755
References:
- Ulaganathan VK (2020) TraPS-VarI: Identifying genetic variants altering phosphotyrosine based signalling motifs. Sci Rep. PMID 32439998
- Yu H et al. (2007) Crosstalk between cancer and immune cells: role of STAT3 in the tumour microenvironment. Nat Rev Immunol. PMID 17186030
- (2007) Functional expression of chemokine receptor CCR6 on human effector memory CD8+ T cells Eur J Immunol. PMID 17171755